D-ribose degradation in Diaphorobacter ruginosibacter

Class: Carbohydrate metabolism. Proteins placed by automatic annotation (unreviewed entries).

Sub-pathway: D-ribose 5-phosphate from beta-D-ribopyranose
Step 1 of 2: D-ribose pyranase (EC 5.4.99.62). Genes: rbsD (H9K76_01655, A0A7G9RPV4)
  beta-D-ribopyranose = beta-D-ribofuranose [RHEA:25432]
Step 2 of 2: ribokinase (EC 2.7.1.15). Genes: rbsK (H9K76_01650, A0A7G9RPV3)
  D-ribose + ATP = D-ribose 5-phosphate + ADP + H(+) [RHEA:13697]
